Lipopolysaccharide Biosynthesis / Recycling in Pseudooceanicola batsensis HTCC2597
Subsystem of EMBL GEMs Pseudooceanicola batsensis HTCC2597, a genome-scale metabolic model of Pseudooceanicola batsensis HTCC2597. It holds 15 reactions and 13 genes.
The model file names no subsystems; reactions are grouped by the subsystem or pathway that their identifiers have in BiGG, VMH, KEGG or MetaCyc, so a group may be only a fragment of its pathway.

1. 3-deoxy -D-manno-octulosonic -acid 8-phosphate synthase (KDOPS), EC 2.5.1.55
   D-Arabinose 5-phosphate + H2O + Phosphoenolpyruvate => 3-Deoxy-D-manno-octulosonate 8-phosphate + Phosphate  (cytosol)
   Genes: WP_009806870.1

2. 3-deoxy-manno-octulosonate-8-phosphatase (KDOPP), EC 3.1.3.45
   H2O + 3-Deoxy-D-manno-octulosonate 8-phosphate => 3-Deoxy-D-manno-2-octulosonate + Phosphate  (cytosol)

3. 3-deoxy-manno-octulosonate cytidylyltransferase (KDOCT2), EC 2.7.7.38
   CTP + 3-Deoxy-D-manno-2-octulosonate => CMP-3-deoxy-D-manno-octulosonate + Diphosphate  (cytosol)
   Genes: WP_009806869.1

4. 3-deoxy-D-manno-octulosonic acid transferase (MOAT), EC 2.4.99.12
   CMP-3-deoxy-D-manno-octulosonate + 2,3,2'3'-Tetrakis(beta-hydroxymyristoyl)-D-glucosaminyl-1,6-beta-D-glucosamine 1,4'-bisphosphate => CMP + H+ + KDO-lipid IV(A)  (cytosol)
   Genes: WP_009804278.1 or WP_009806534.1

5. 3-deoxy-D-manno-octulosonic acid transferase (MOAT2), EC 2.4.99.13
   CMP-3-deoxy-D-manno-octulosonate + KDO-lipid IV(A) => CMP + H+ + KDO(2)-lipid IV(A)  (cytosol)
   Genes: WP_009804278.1 or WP_009806534.1

6. Endotoxin Synthesis (lauroyl transferase) (EDTXS1), EC 2.3.1.241
   Dodecanoyl-ACP (n-C12:0ACP) + KDO(2)-lipid IV(A) => Acyl carrier protein + KDO(2)-lipid IV(A) with laurate  (cytosol)
   Genes: WP_009805073.1

7. UDP-N-acetylglucosamine acyltransferase (UAGAAT), EC 2.3.1.129
   (R)-3-Hydroxytetradecanoyl-[acyl-carrier protein] + UDP-N-acetyl-D-glucosamine <=> Acyl carrier protein + UDP-3-O-(3-hydroxytetradecanoyl)-N-acetylglucosamine  (cytosol)
   Genes: WP_009804615.1 or (WP_009804615.1 and WP_009805175.1)

8. UDP-3-O-acetylglucosamine deacetylase (UHGADA), EC 3.5.1.108
   H2O + UDP-3-O-(3-hydroxytetradecanoyl)-N-acetylglucosamine => Acetate + UDP-3-O-(3-hydroxytetradecanoyl)-D-glucosamine  (cytosol)
   Genes: WP_009807452.1

9. UDP-3-O-(3-hydroxymyristoyl)glucosamine acyltransferase (U23GAAT), EC 2.3.1.191
   (R)-3-Hydroxytetradecanoyl-[acyl-carrier protein] + UDP-3-O-(3-hydroxytetradecanoyl)-D-glucosamine => Acyl carrier protein + H+ + UDP-2,3-bis(3-hydroxytetradecanoyl)glucosamine  (cytosol)
   Genes: WP_009804988.1

10. Lipid A disaccaride synthase (LPADSS), EC 2.4.1.182
   2,3-Bis(3-hydroxytetradecanoyl)-beta-D-glucosaminyl 1-phosphate + UDP-2,3-bis(3-hydroxytetradecanoyl)glucosamine => H+ + Lipid A Disaccharide + UDP  (cytosol)
   Genes: WP_009804617.1

11. Tetraacyldisaccharide 4'kinase (TDSK), EC 2.7.1.130
   ATP + Lipid A Disaccharide => ADP + H+ + 2,3,2'3'-Tetrakis(beta-hydroxymyristoyl)-D-glucosaminyl-1,6-beta-D-glucosamine 1,4'-bisphosphate  (cytosol)
   Genes: WP_009806533.1

12. UDP-sugar hydrolase (USHD), EC 3.6.1.54
   H2O + UDP-2,3-bis(3-hydroxytetradecanoyl)glucosamine => 2 H+ + 2,3-Bis(3-hydroxytetradecanoyl)-beta-D-glucosaminyl 1-phosphate + UMP  (cytosol)

13. Endotoxin Synthesis (myristoyl transferase) (EDTXS2), EC 2.3.1.243
   KDO(2)-lipid IV(A) with laurate + Myristoyl-ACP (n-C14:0ACP) => Acyl carrier protein + KDO(2)-lipid (A)  (cytosol)

14. Lipid A transport via ABC system (periplasm) (LIPAabcpp)
   ATP [cytosol] + H2O [cytosol] + KDO(2)-lipid (A) [cytosol] => ADP [cytosol] + H+ [cytosol] + Phosphate [cytosol] + KDO(2)-lipid (A) [periplasm]
   Genes: WP_009805415.1 or WP_009806098.1

15. Lipid A transport via vector (periplasm to extracellular) (LIPAtex)
   KDO(2)-lipid (A) [periplasm] => KDO(2)-lipid (A) [extracellular space]